Organism: Mycolicibacterium chubuense NBB4. Proteins placed by automatic annotation (unreviewed entries).

Sub-pathway: pyridoxal 5'-phosphate from pyridoxine 5'-phosphate
Step 1 of 1: pyridoxal 5'-phosphate synthase (EC 1.4.3.5). Genes: pdxH (Mycch_4401, I4BPA3)
  pyridoxine 5'-phosphate + O2 = pyridoxal 5'-phosphate + H2O2 [RHEA:15149]
  pyridoxamine 5'-phosphate + O2 + H2O = pyridoxal 5'-phosphate + H2O2 + NH4(+) [RHEA:15817]

Pathway: pyridoxal 5'-phosphate salvage (cofactor metabolism) in Mycolicibacterium chubuense NBB4.
